AGORA2 Campylobacter hominis ATCC BAA 381: Folate metabolism
Organism: Campylobacter hominis ATCC BAA 381
27 reactions and 20 genes.

reaction | equation | compartment | EC | gene rule | PMID
4-amino-4-deoxychorismate synthase | chorismate + L-glutamine -> 4-amino-4-deoxychorismate + L-glutamate | cytosol | 2.6.1.85 | 6666666.58932.peg.742 or 6666666.58932.peg.743 | -
4-aminobenzoate synthase | 4-amino-4-deoxychorismate -> 4-Aminobenzoate + H+ + Pyruvate | cytosol | 4.1.3.38 | 360107.7.1045.peg | -
dihydropteroate synthase | 2-Amino-4-hydroxy-6-hydroxymethyl-7,8-dihydropteridine + 4-Aminobenzoate -> Dihydropteroate + H2O | cytosol | 2.5.1.15 | 6666666.58932.peg.997 | -
dihydrofolate synthase | ATP + Dihydropteroate + L-glutamate -> ADP + 7,8-Dihydrofolate + H+ + phosphate | cytosol | 6.3.2.12 | 360107.7.455_11_19.peg | -
dihydrofolate reductase | 7,8-Dihydrofolate + NADP+ <-> Folate + NADPH | cytosol | 1.5.1.3 | 6666666.58932.peg.997 | -
Dihydrofolate Reductase | 7,8-Dihydrofolate + H+ + NADPH <-> NADP+ + 5,6,7,8-Tetrahydrofolate | cytosol | 1.5.1.3 | 360107.7.962_16.peg | -
Folylpolyglutamate Synthetase | ATP + 4 L-glutamate + 5,6,7,8-Tetrahydrofolate -> pentaglutamyl folate (THF) + ADP + 3 H2O + H+ + phosphate | cytosol | 6.3.2.17 | 6666666.58932.peg.455 | -
TetrahydrofolateL-glutamate gamma-ligase (ADP-forming) | ATP + L-glutamate + 5,6,7,8-Tetrahydrofolate -> ADP + H+ + phosphate + Tetrahydrofolyl-[Glu](2) | cytosol | 6.3.2.17 | 360107.7.455_11_19.peg | -
dihydropteroate synthase | 4-Aminobenzoate + 6-hydroxymethyl-dihydropterin pyrophosphate -> Dihydropteroate + Diphosphate | cytosol | 2.5.1.15 | 6666666.58932.peg.962 | -
dihydropteroate synthase | 2-Amino-4-hydroxy-6-hydroxymethyl-7,8-dihydropteridine diphosphate + 4-Aminobenzoate -> Dihydropteroate + Diphosphate | cytosol | 2.5.1.15 | 360107.7.962_16.peg | -
Folylpolyglutamate Synthetase (10Fthf) | 10-Formyltetrahydrofolate + ATP + 4 L-glutamate -> 10-formyltetrahydrofolate-[Glu](5) + ADP + 3 H2O + H+ + phosphate | cytosol | 6.3.2.17 | 6666666.58932.peg.472 and 6666666.58932.peg.472 | -
alkaline phosphatase (Dihydroneopterin) | 7,8-dihydroneopterin 3-triphosphate(4-) + 3 H2O -> Dihydroneopterin + 2 H+ + 3 phosphate | cytosol | 3.1.3.1 | 6666666.58932.peg.227 or 6666666.58932.peg.1427 | -
dihydroneopterin aldolase | Dihydroneopterin -> 2-Amino-4-hydroxy-6-hydroxymethyl-7,8-dihydropteridine + glycolaldehyde | cytosol | 4.1.2.25 | 360107.7.1443_7.peg | -
2-amino-4-hydroxy-6-hydroxymethyldihydropteridine diphosphokinase | 2-Amino-4-hydroxy-6-hydroxymethyl-7,8-dihydropteridine + ATP -> 2-Amino-4-hydroxy-6-hydroxymethyl-7,8-dihydropteridine diphosphate + AMP + H+ | cytosol | 2.7.6.3 | 360107.7.1164.peg | -
dihydroneopterin aldolase | Dihydroneopterin -> 6-hydroxymethyl dihydropterin + glycolaldehyde | cytosol | 4.1.2.25 | 6666666.58932.peg.1443 | -
6-hydroxymethyl-dihydropterin pyrophosphokinase | 6-hydroxymethyl dihydropterin + ATP -> 6-hydroxymethyl-dihydropterin pyrophosphate + AMP + H+ | cytosol | 2.7.6.3 | 6666666.58932.peg.1164 | -
Meso-diaminopimelate D-dehydrogenase | meso-2,6-Diaminoheptanedioate + H2O + NADP+ <-> H+ + L-2-Amino-6-oxopimelate + NADPH + Ammonium | cytosol | 1.4.1.16 | 360107.7.1254.peg | -
Dihydroneopterin triphosphate pyrophosphatase | 7,8-dihydroneopterin 3-triphosphate(4-) + H2O -> Dihydroneopterin monophosphate + H+ + Diphosphate | cytosol | 3.6.1.- | - | -
Dihydroneopterin monophosphate dephosphorylase | Dihydroneopterin monophosphate + H2O -> Dihydroneopterin + phosphate | cytosol | 3.6.1.- | - | -
5-Formethyltetrahydrofolate Cyclo-Ligase | 5-formyltetrahydrofolate(2-) + ATP -> ADP + 5,10-Methenyltetrahydrofolate + phosphate | cytosol | 6.3.3.2 | 6666666.58932.peg.1322 | -
Methenyltetrahydrofolate Cyclohydrolase | H2O + 5,10-Methenyltetrahydrofolate <-> 10-Formyltetrahydrofolate + H+ | cytosol | 3.5.4.9 | 6666666.58932.peg.1030 and 6666666.58932.peg.1030 | -
formyltetrahydrofolate deformylase | 10-Formyltetrahydrofolate + H2O -> Formate + H+ + 5,6,7,8-Tetrahydrofolate | cytosol | 3.5.1.10 | 6666666.58932.peg.1242 | -
Methylenetetrahydrofolate Dehydrogenase (NADP) | 5,10-Methylenetetrahydrofolate + NADP+ <-> 5,10-Methenyltetrahydrofolate + NADPH | cytosol | 1.5.1.5 | 6666666.58932.peg.1030 and 6666666.58932.peg.1030 | -
GTP 7, 8-8, 9-Dihydrolase | GTP + H2O -> Formamidopyrimidine nucleoside triphosphate | cytosol | 3.5.4.16 | 6666666.58932.peg.44 | -
Formamidopyrimidine Nucleoside Triphosphate 7, 8-8, 9-Dihydrolase | Formamidopyrimidine nucleoside triphosphate + H2O -> 2,5-Diaminopyrimidine nucleoside triphosphate + Formate + H+ | cytosol | 3.5.4.16 | 6666666.58932.peg.44 | -
GTP 7, 8-8, 9-Dihydrolase | 2,5-Diaminopyrimidine nucleoside triphosphate -> 2,5-Diamino-6-(5-triphosphoryl-3,4-trihydroxy-2-oxopentyl)- amino-4-oxopyrimidine | cytosol | 3.5.4.16 | 6666666.58932.peg.44 | -
2-Amino-4-Hydroxy-6- (Erythro-1, 2, 3-Trihydroxypropyl) Dihydropteridine Triphosphate 7, 8-8, 9-Dihydrolase | 7,8-dihydroneopterin 3-triphosphate(4-) + H2O -> 2,5-Diamino-6-(5-triphosphoryl-3,4-trihydroxy-2-oxopentyl)- amino-4-oxopyrimidine | cytosol | 3.5.4.16 | 6666666.58932.peg.44 | -

Genes: 360107.7.1045.peg, 6666666.58932.peg.742, 6666666.58932.peg.743, 6666666.58932.peg.227, 6666666.58932.peg.1427, 360107.7.1254.peg, 6666666.58932.peg.997, 360107.7.962_16.peg, 360107.7.455_11_19.peg, 360107.7.1443_7.peg, 6666666.58932.peg.1443, 6666666.58932.peg.962, 6666666.58932.peg.455, 6666666.58932.peg.472, 6666666.58932.peg.1322, 6666666.58932.peg.1242, 360107.7.1164.peg, 6666666.58932.peg.1164, 6666666.58932.peg.1030, 6666666.58932.peg.44